One subsystem of 1702285.3 (emmamglass/ProbioticsAndWomensHealth), a genome-scale metabolic model of Intestinimonas gabonensis: 4 reactions and 6 genes.
The model file names no subsystems; reactions are grouped by the subsystem or pathway that their identifiers have in BiGG, VMH, KEGG or MetaCyc, so a group may be only a fragment of its pathway.
Gene identifiers with a prefix, such as phs:C2L64_18760, appear to be sequence matches in KEGG and can belong to other species.

1. 3-Hydroxybutanoate:Nad+ Oxidoreductase, Glyoxysome, EC 1.1.1.30
   (R)-3-Hydroxybutanoate + NAD <=> NADH + H+ + Acetoacetate  (cytosol)
   Genes: phs:C2L64_18760

2. Succinyl-Coa:Acetoacetate Coa-Transferase, EC 2.8.3.5
   Acetoacetate + Succinyl-CoA <=> Succinate + Acetoacetyl-CoA  (cytosol)
   Genes: bfv:C628_06315

3. Hydroxymethylglutaryl Coa Synthase, Mitochondrial, EC 2.3.3.10, 4.1.3.5
   H2O + Acetyl-CoA + Acetoacetyl-CoA => HMG-CoA + CoA + H+  (cytosol)
   Genes: pfm:Pyrfu_0767 or apo:Arcpr_0144 or haln:B4589_001180

4. Hydroxymethylglutaryl Coenzyme A Lyase, EC 4.1.3.4
   HMG-CoA => Acetyl-CoA + Acetoacetate  (cytosol)
   Genes: ful:C4N20_07665

Subsystem: Synthesis and degradation of ketone bodies